Phospholipid metabolism in Mycolicibacterium fluoranthenivorans

Class: Lipid metabolism. Proteins placed by automatic annotation (unreviewed entries).

Other members. Genes: FHU31_002554 (A0A7X5TZF1), FHU31_003443 (A0A7X5U145)
